Polyunsaturated fatty acid biosynthesis in Meleagris gallopavo

Class: Lipid metabolism. Proteins placed by automatic annotation (unreviewed entries).

Member: very-long-chain 3-oxoacyl-CoA synthase (EC 2.3.1.199). Genes: ELOVL2 (G1MWP1), Elovl2 (A0A068CAR2)
  a very-long-chain acyl-CoA + malonyl-CoA + H(+) = a very-long-chain 3-oxoacyl-CoA + CO2 + CoA [RHEA:32727]
Member: very-long-chain 3-oxoacyl-CoA synthase (EC 2.3.1.199). Genes: ELOVL5 (G1NMC8)
  a very-long-chain acyl-CoA + malonyl-CoA + H(+) = a very-long-chain 3-oxoacyl-CoA + CO2 + CoA [RHEA:32727]
  (5Z,8Z,11Z,14Z)-eicosatetraenoyl-CoA + malonyl-CoA + H(+) = (7Z,10Z,13Z,16Z)-3-oxodocosatetraenoyl-CoA + CO2 + CoA [RHEA:36475]
  (9Z,12Z)-octadecadienoyl-CoA + malonyl-CoA + H(+) = (11Z,14Z)-3-oxoicosa-11,14-dienoyl-CoA + CO2 + CoA [RHEA:36503]
  (9Z,12Z,15Z)-octadecatrienoyl-CoA + malonyl-CoA + H(+) = (11Z,14Z,17Z)-3-oxoeicosatrienoyl-CoA + CO2 + CoA [RHEA:36523]
  (9Z)-octadecenoyl-CoA + malonyl-CoA + H(+) = 3-oxo-(11Z)-eicosenoyl-CoA + CO2 + CoA [RHEA:36511]
  (9Z)-hexadecenoyl-CoA + malonyl-CoA + H(+) = 3-oxo-(11Z)-octadecenoyl-CoA + CO2 + CoA [RHEA:39675]
  (6Z,9Z,12Z,15Z)-octadecatetraenoyl-CoA + malonyl-CoA + H(+) = 3-oxo-(8Z,11Z,14Z,17Z)-eicosatetraenoyl-CoA + CO2 + CoA [RHEA:35391]
  (6Z,9Z,12Z)-octadecatrienoyl-CoA + malonyl-CoA + H(+) = 3-oxo-(8Z,11Z,14Z)-eicosatrienoyl-CoA + CO2 + CoA [RHEA:35379]
  (11Z)-octadecenoyl-CoA + malonyl-CoA + H(+) = 3-oxo-(13Z)-eicosenoyl-CoA + CO2 + CoA [RHEA:39679]
Member: very-long-chain 3-oxoacyl-CoA synthase (EC 2.3.1.199). Genes: Elovl5 (D4N2R0)
  a very-long-chain acyl-CoA + malonyl-CoA + H(+) = a very-long-chain 3-oxoacyl-CoA + CO2 + CoA [RHEA:32727]
  (5Z,8Z,11Z,14Z)-eicosatetraenoyl-CoA + malonyl-CoA + H(+) = (7Z,10Z,13Z,16Z)-3-oxodocosatetraenoyl-CoA + CO2 + CoA [RHEA:36475]
  (9Z)-octadecenoyl-CoA + malonyl-CoA + H(+) = 3-oxo-(11Z)-eicosenoyl-CoA + CO2 + CoA [RHEA:36511]
  (9Z,12Z)-octadecadienoyl-CoA + malonyl-CoA + H(+) = (11Z,14Z)-3-oxoicosa-11,14-dienoyl-CoA + CO2 + CoA [RHEA:36503]
  (9Z,12Z,15Z)-octadecatrienoyl-CoA + malonyl-CoA + H(+) = (11Z,14Z,17Z)-3-oxoeicosatrienoyl-CoA + CO2 + CoA [RHEA:36523]
  (9Z)-hexadecenoyl-CoA + malonyl-CoA + H(+) = 3-oxo-(11Z)-octadecenoyl-CoA + CO2 + CoA [RHEA:39675]
  (11Z)-octadecenoyl-CoA + malonyl-CoA + H(+) = 3-oxo-(13Z)-eicosenoyl-CoA + CO2 + CoA [RHEA:39679]
  (6Z,9Z,12Z,15Z)-octadecatetraenoyl-CoA + malonyl-CoA + H(+) = 3-oxo-(8Z,11Z,14Z,17Z)-eicosatetraenoyl-CoA + CO2 + CoA [RHEA:35391]
  (6Z,9Z,12Z)-octadecatrienoyl-CoA + malonyl-CoA + H(+) = 3-oxo-(8Z,11Z,14Z)-eicosatrienoyl-CoA + CO2 + CoA [RHEA:35379]
Other members. Genes: LOC100549516 (G1NAZ4), LOC100549671 (A0A803Y714)
